Pathway: Glycosylphosphatidylinositol (GPI)-anchor biosynthesis - Thermothelomyces thermophilus
KEGG pathway mtm00563
Organism: Thermothelomyces thermophilus (Eukaryotes > Fungi > Ascomycetes > Sordariomycetes)
The steps and any description are KEGG's general ones. This genome's genes are matched to them by orthology.
Class: Metabolism > Glycan biosynthesis and metabolism

GPI-anchor biosynthesis, core oligosaccharide (module M00065, partly present):
(1) 1-Phosphatidyl-D-myo-inositol => (GlcNAc)1 (Ino-P)1. UDP-N-acetyl-D-glucosamine + 1-Phosphatidyl-D-myo-inositol <=> UDP + G00143 (R05916, EC 2.4.1.198). Catalysed by phosphatidylinositol N-acetylglucosaminyltransferase subunit A: MYCTH_2312966; phosphatidylinositol N-acetylglucosaminyltransferase subunit H: MYCTH_2113569; phosphatidylinositol N-acetylglucosaminyltransferase subunit C: MYCTH_2297811; phosphatidylinositol N-acetylglucosaminyltransferase subunit Q: MYCTH_2308744; phosphatidylinositol N-acetylglucosaminyltransferase subunit P: MYCTH_2122496; dolichol phosphate-mannose biosynthesis regulatory protein: MYCTH_2315106.
(2) (GlcNAc)1 (Ino-P)1 => (GlcN)1 (Ino-P)1. G00143 + H2O <=> G00144 + Acetate (R05917, EC 3.5.1.89). Catalysed by N-acetylglucosaminylphosphatidylinositol deacetylase: MYCTH_2315009.
(3) (GlcN)1 (Ino-P)1 => (GlcN)1 (Ino(acyl)-P)1. G00144 + Palmitoyl-CoA <=> G00145 + CoA (R05918, EC 2.3.-.-). Catalysed by glucosaminylphosphatidylinositol acyltransferase: MYCTH_2294037.
(4) (GlcN)1 (Ino(acyl)-P)1 => (GlcN)1 (Ino(acyl)-P)1 (Man)1. Dolichyl phosphate D-mannose + G00145 <=> Dolichyl phosphate + G00146 (R05919, EC 2.4.1.-). Catalysed by GPI mannosyltransferase 1 subunit M: MYCTH_2309021.
(5) (GlcN)1 (Ino(acyl)-P)1 (Man)1 <=> (GlcN)1 (Ino(acyl)-P)1 (Man)2. G00146 + Dolichyl phosphate D-mannose <=> G13128 + Dolichyl phosphate (R12350, EC 2.4.1.-). Catalysed by GPI mannosyltransferase 2: MYCTH_2306681.
(6) (GlcN)1 (Ino(acyl)-P)1 (Man)2 <=> (GlcN)1 (Ino(acyl)-P)1 (Man)2 (EtN)1 (P)1. G13128 + Phosphatidylethanolamine <=> G00148 + 1,2-Diacyl-sn-glycerol (R12351, EC 2.7.-.-). Catalysed by GPI ethanolamine phosphate transferase 1: MYCTH_2298702.
(7) (GlcN)1 (Ino(acyl)-P)1 (Man)2 (EtN)1 (P)1 => (GlcN)1 (Ino(acyl)-P)1 (Man)3 (EtN)1 (P)1. Dolichyl phosphate D-mannose + G00148 <=> Dolichyl phosphate + G00149 (R05922, EC 2.4.1.-). Catalysed by GPI mannosyltransferase 3: MYCTH_2303565.
(8) (GlcN)1 (Ino(acyl)-P)1 (Man)3 (EtN)1 (P)1 => (GlcN)1 (Ino(acyl)-P)1 (Man)3 (EtN)2 (P)2. Phosphatidylethanolamine + G00149 <=> 1,2-Diacyl-sn-glycerol + G13044 (R08107, EC 2.7.-.-). Catalysed by GPI ethanolamine phosphate transferase 2/3 subunit F: MYCTH_2300547; GPI ethanolamine phosphate transferase 3 subunit O: MYCTH_2305041.
(9) (GlcN)1 (Ino(acyl)-P)1 (Man)3 (EtN)2 (P)2 => (GlcN)1 (Ino(acyl)-P)1 (Man)3 (EtN)3 (P)3. Phosphatidylethanolamine + G13044 <=> 1,2-Diacyl-sn-glycerol + G13152 (R12702, EC 2.7.-.-). Catalysed by GPI ethanolamine phosphate transferase 2/3 subunit F: MYCTH_2300547; ethanolamine phosphate transferase 2 subunit G: MYCTH_2303639.

GPI-anchor remodeling (module M00983, partly present):
(1) C22970 => C22971. C22970 + H2O <=> C22971 + Hexadecanoic acid (R13398, EC 3.-.-.-). Catalysed by GPI inositol-deacylase: MYCTH_2298656.
(2) C22971 => C22963. C22971 + H2O <=> C22963 + Ethanolamine phosphate (R13399, EC 3.1.-.-). Catalysed by ethanolamine phosphate phosphodiesterase: MYCTH_2295809.
(3) C22963 => C22964. C22963 + H2O <=> C22964 + Unsaturated fatty acid (R13394, EC 3.1.1.-). Catalysed by post-GPI attachment to proteins factor 3: MYCTH_2295132.
(4) C22964 => C22965. Reaction R13396. No gene is listed for this step.

Further reactions:
Dolichyl phosphate D-mannose + (GlcN)1 (Ino(acyl)-P)1 (Man)3 (EtN)1 (P)1 => (GlcN)1 (Ino(acyl)-P)1 (Man)4 (EtN)1 (P)1. Dolichyl phosphate D-mannose + G00149 <=> Dolichyl phosphate + G00140 (R07129, EC 2.4.1.-). Catalysed by GPI mannosyltransferase 4: MYCTH_2304539.
(GlcN)1 (Ino(acyl)-P)1 (Man)4 (EtN)1 (P)1 + Phosphatidylethanolamine => (GlcN)1 (Ino(acyl)-P)1 (Man)4 (EtN)2 (P)2. Phosphatidylethanolamine + G00140 <=> 1,2-Diacyl-sn-glycerol + G00141 (R05923, EC 2.7.-.-). Catalysed by GPI ethanolamine phosphate transferase 2/3 subunit F: MYCTH_2300547; GPI ethanolamine phosphate transferase 3 subunit O: MYCTH_2305041.
(GlcN)1 (Ino(acyl)-P)1 (Man)4 (EtN)2 (P)2 + Phosphatidylethanolamine => (GlcN)1 (Ino(acyl)-P)1 (Man)4 (EtN)3 (P)3. Phosphatidylethanolamine + G00141 <=> 1,2-Diacyl-sn-glycerol + G00151 (R05924, EC 2.7.-.-). Catalysed by GPI ethanolamine phosphate transferase 2/3 subunit F: MYCTH_2300547; ethanolamine phosphate transferase 2 subunit G: MYCTH_2303639.
C22972 => Hexadecanoic acid + C22966. C22972 + H2O <=> C22966 + Hexadecanoic acid (R12687, EC 3.-.-.-). Catalysed by GPI inositol-deacylase: MYCTH_2298656.

Other genes on the map:
MYCTH_2309271: hypothetical protein [K05289]
MYCTH_2298342: hypothetical protein [K05290]
MYCTH_2309006: hypothetical protein [K05291]
MYCTH_2299742: hypothetical protein [K05292]
MYCTH_2293970: hypothetical protein [K05293]
